Terpenoid backbone biosynthesis - Octopus sinensis (East Asian common octopus)
KEGG pathway osn00900
Organism: Octopus sinensis (East Asian common octopus) (Eukaryotes > Animals > other Protostomes > Mollusks)
Derived from the reference map by orthology, which does not show that the pathway is active here.
Class: Metabolism > Metabolism of terpenoids and polyketides

C5 isoprenoid biosynthesis, mevalonate pathway (module M00095, complete in this genome):
1. Acetyl-CoA <=> Acetoacetyl-CoA. 2 Acetyl-CoA <=> CoA + Acetoacetyl-CoA (R00238, EC 2.3.1.9). Catalysed by acetyl-CoA C-acetyltransferase: 115209761, 115223262, 115228439, 115228443.
2. Acetoacetyl-CoA + Acetyl-CoA => (S)-3-Hydroxy-3-methylglutaryl-CoA. (S)-3-Hydroxy-3-methylglutaryl-CoA + CoA <=> Acetyl-CoA + H2O + Acetoacetyl-CoA (R01978, EC 2.3.3.10). Catalysed by hydroxymethylglutaryl-CoA synthase: 115226627.
3. (S)-3-Hydroxy-3-methylglutaryl-CoA => (R)-Mevalonate. (R)-Mevalonate + CoA + 2 NADP+ <=> (S)-3-Hydroxy-3-methylglutaryl-CoA + 2 NADPH + 2 H+ (R02082, EC 1.1.1.34). Catalysed by hydroxymethylglutaryl-CoA reductase (NADPH): 115220261, 115231806.
4. (R)-Mevalonate => (R)-5-Phosphomevalonate. ATP + (R)-Mevalonate <=> ADP + (R)-5-Phosphomevalonate (R02245, EC 2.7.1.36). Catalysed by mevalonate kinase: 115213475, 115230259.
5. (R)-5-Phosphomevalonate => (R)-5-Diphosphomevalonate. ATP + (R)-5-Phosphomevalonate <=> ADP + (R)-5-Diphosphomevalonate (R03245, EC 2.7.4.2). Catalysed by phosphomevalonate kinase: 115210821.
6. (R)-5-Diphosphomevalonate => Isopentenyl diphosphate. ATP + (R)-5-Diphosphomevalonate <=> ADP + Orthophosphate + Isopentenyl diphosphate + CO2 (R01121, EC 4.1.1.33). Catalysed by diphosphomevalonate decarboxylase: 115213415.
7. Isopentenyl diphosphate <=> Dimethylallyl diphosphate (R01123, EC 5.3.3.2). Catalysed by isopentenyl-diphosphate Delta-isomerase: 115216753.

C10-C20 isoprenoid biosynthesis, non-plant eukaryotes (module M00367, complete in this genome):
1. Dimethylallyl diphosphate + Isopentenyl diphosphate => Geranyl diphosphate. Dimethylallyl diphosphate + Isopentenyl diphosphate <=> Diphosphate + Geranyl diphosphate (R01658, EC 2.5.1.1). Catalysed by farnesyl diphosphate synthase: 115224344; geranylgeranyl diphosphate synthase, type III: 115223454.
2. Geranyl diphosphate + Isopentenyl diphosphate => trans,trans-Farnesyl diphosphate. Geranyl diphosphate + Isopentenyl diphosphate <=> Diphosphate + trans,trans-Farnesyl diphosphate (R02003, EC 2.5.1.10). Catalysed by farnesyl diphosphate synthase: 115224344; geranylgeranyl diphosphate synthase, type III: 115223454.
3. trans,trans-Farnesyl diphosphate + Isopentenyl diphosphate => Geranylgeranyl diphosphate. trans,trans-Farnesyl diphosphate + Isopentenyl diphosphate <=> Diphosphate + Geranylgeranyl diphosphate (R02061, EC 2.5.1.29). Catalysed by geranylgeranyl diphosphate synthase, type III: 115223454.

Further reactions:
  trans,trans-Farnesyl diphosphate => ditrans,polycis-Polyprenyl diphosphate. trans,trans-Farnesyl diphosphate + n Isopentenyl diphosphate <=> ditrans,polycis-Polyprenyl diphosphate + n Diphosphate (R05556, EC 2.5.1.87). Catalysed by ditrans,polycis-polyprenyl diphosphate synthase: 115222973; dehydrodolichyl diphosphate syntase complex subunit NUS1: 115222170.
  trans,trans-Farnesyl diphosphate => all-trans-Decaprenyl diphosphate. trans,trans-Farnesyl diphosphate + 7 Isopentenyl diphosphate <=> all-trans-Decaprenyl diphosphate + 7 Diphosphate (R09249, EC 2.5.1.91). Catalysed by decaprenyl-diphosphate synthase subunit 1: 115210482, 115229984; decaprenyl-diphosphate synthase subunit 2: 115210448.
  trans,trans-Farnesyl diphosphate => S-Farnesyl protein. trans,trans-Farnesyl diphosphate + Protein-cysteine <=> S-Farnesyl protein + Diphosphate (R09844, EC 2.5.1.58). Catalysed by protein farnesyltransferase subunit beta: 115212343; protein farnesyltransferase/geranylgeranyltransferase type-1 subunit alpha: 115223203.
  S-Farnesyl protein => Protein C-terminal S-farnesyl-L-cysteine. S-Farnesyl protein + H2O <=> Protein C-terminal S-farnesyl-L-cysteine + Peptide (R09845, EC 3.4.24.84). Catalysed by STE24 endopeptidase: 115224101, 115227898, 115229255; intramembrane prenyl-peptidase: 115228090.
  Protein C-terminal S-farnesyl-L-cysteine => Protein C-terminal S-farnesyl-L-cysteine methyl ester. S-Adenosyl-L-methionine + Protein C-terminal S-farnesyl-L-cysteine <=> S-Adenosyl-L-homocysteine + Protein C-terminal S-farnesyl-L-cysteine methyl ester (R04496, EC 2.1.1.100). Catalysed by protein-S-isoprenylcysteine O-methyltransferase: 115224886.
  Farnesylcysteine => 2-trans,6-trans-Farnesal. Farnesylcysteine + Oxygen + H2O <=> 2-trans,6-trans-Farnesal + L-Cysteine + Hydrogen peroxide (R09562, EC 1.8.3.5, 1.8.3.6). Catalysed by prenylcysteine oxidase / farnesylcysteine lyase: 115224350.

Modules complete in this genome:
  C10-C20 isoprenoid biosynthesis, non-plant eukaryotes (M00367)
  C5 isoprenoid biosynthesis, mevalonate pathway (M00095)
